GMP biosynthesis in Bartonella callosciuri

Class: Purine metabolism. Proteins placed by automatic annotation (unreviewed entries).

Sub-pathway: GMP from XMP (L-Gln route)
Step 1 of 1: GMP synthase (glutamine-hydrolyzing) (EC 6.3.5.2). Genes: guaA (HNQ69_000465, A0A840NP75)
  XMP + L-glutamine + ATP + H2O = GMP + L-glutamate + AMP + diphosphate + 2 H(+) [RHEA:11680]
